Organism: Hoyosella altamirensis. Proteins placed by automatic annotation (unreviewed entries).

Sub-pathway: succinyl-CoA from 2-oxoglutarate (dehydrogenase route)
Step 1 of 1: dihydrolipoyllysine-residue succinyltransferase (EC 2.3.1.61); oxoglutarate dehydrogenase (succinyl-transferring) (EC 1.2.4.2); 2-hydroxy-3-oxoadipate synthase (EC 2.2.1.5); 2-oxoglutarate decarboxylase (EC 4.1.1.71). Genes: FHU29_000556 (A0A839RHA8)
  N(6)-[(R)-dihydrolipoyl]-L-lysyl-[protein] + succinyl-CoA = N(6)-[(R)-S(8)-succinyldihydrolipoyl]-L-lysyl-[protein] + CoA [RHEA:15213]
  N(6)-[(R)-lipoyl]-L-lysyl-[protein] + 2-oxoglutarate + H(+) = N(6)-[(R)-S(8)-succinyldihydrolipoyl]-L-lysyl-[protein] + CO2 [RHEA:12188]
  glyoxylate + 2-oxoglutarate + H(+) = 2-hydroxy-3-oxoadipate + CO2 [RHEA:14341]
  2-oxoglutarate + H(+) = succinate semialdehyde + CO2 [RHEA:10524]

Sub-pathway: succinate from succinyl-CoA (ligase route)
Step 1 of 1: succinate--CoA ligase (ADP-forming) (EC 6.2.1.5); succinate--CoA ligase (GDP-forming) (EC 6.2.1.4). Genes: sucC (FHU29_000291, A0A839RHJ6), sucD (FHU29_000292, A0A839RHZ6)
  succinate + ATP + CoA = succinyl-CoA + ADP + phosphate [RHEA:17661]
  GTP + succinate + CoA = succinyl-CoA + GDP + phosphate [RHEA:22120]

Sub-pathway: fumarate from succinate (eukaryal route)
Step 1 of 1: succinate dehydrogenase (EC 1.3.5.1). Genes: FHU29_004271 (A0A839RV84)
  a quinone + succinate = fumarate + a quinol [RHEA:40523]

Sub-pathway: (S)-malate from fumarate
Step 1 of 1: fumarate hydratase (EC 4.2.1.2). Genes: fumC (FHU29_000475, A0A839RJ54)
  (S)-malate = fumarate + H2O [RHEA:12460]

Sub-pathway: oxaloacetate from (S)-malate (quinone route)
Step 1 of 1: malate dehydrogenase (quinone) (EC 1.1.5.4). Genes: mqo (FHU29_003053, A0A839RR48)
  (S)-malate + a quinone = a quinol + oxaloacetate [RHEA:46012]

Sub-pathway: isocitrate from oxaloacetate
Step 1 of 2: citrate synthase (unknown stereospecificity) (EC 2.3.3.16); citrate (Si)-synthase (EC 2.3.3.1). Genes: FHU29_003821 (A0A839RQU4)
  oxaloacetate + acetyl-CoA + H2O = citrate + CoA + H(+) [RHEA:16845]
Step 2 of 2: aconitate hydratase (EC 4.2.1.3); 2-methylisocitrate dehydratase (EC 4.2.1.99). Genes: FHU29_004355 (A0A839RSM1)
  citrate = D-threo-isocitrate [RHEA:10336]
  (2S,3R)-3-hydroxybutane-1,2,3-tricarboxylate = 2-methyl-cis-aconitate + H2O [RHEA:17941]

Not placed at a step:
Other members. Genes: FHU29_003823 (A0A839RTG1)

Pathway: tricarboxylic acid cycle (carbohydrate metabolism) in Hoyosella altamirensis.
